Organism: Plasticicumulans lactativorans. Proteins placed by automatic annotation (unreviewed entries).

Member: glutathione gamma-glutamate hydrolase (EC 3.4.19.13); gamma-glutamyltransferase (EC 2.3.2.2). Genes: EV699_12910 (A0A4R2KYN5)
  glutathione + H2O = L-cysteinylglycine + L-glutamate [RHEA:28807]
  an S-substituted glutathione + H2O = an S-substituted L-cysteinylglycine + L-glutamate [RHEA:59468]
  an N-terminal (5-L-glutamyl)-[peptide] + an alpha-amino acid = 5-L-glutamyl amino acid + an N-terminal L-alpha-aminoacyl-[peptide] [RHEA:23904]

Pathway: glutathione metabolism (sulfur metabolism) in Plasticicumulans lactativorans.
